Cell cycle organisation > mitosis and meiosis > sister chromatid separation
Micromonas commoda, MapMan bin assignment (PLAZA 5.0)

Identifier: 13.3.4
Parent bin: Cell cycle organisation > mitosis and meiosis
Child terms with annotated genes: Cell cycle organisation > mitosis and meiosis > sister chromatid separation > cohesin regulator complex (4); Cell cycle organisation > mitosis and meiosis > sister chromatid separation > cohesin loading (2); Cell cycle organisation > mitosis and meiosis > sister chromatid separation > cohesin establishment (3); Cell cycle organisation > mitosis and meiosis > sister chromatid separation > spindle assembly checkpoint machinery (5)

Cell cycle organisation > mitosis and meiosis > sister chromatid separation > cohesin regulator complex (4):
MCO01G509, MCO04G096, MCO11G592, MCO11G672

Cell cycle organisation > mitosis and meiosis > sister chromatid separation > cohesin loading (2):
MCO01G540, MCO15G146

Cell cycle organisation > mitosis and meiosis > sister chromatid separation > cohesin establishment (3):
- MCO02G174
- MCO06G096
- MCO12G060

Cell cycle organisation > mitosis and meiosis > sister chromatid separation > spindle assembly checkpoint machinery (5):
- MCO09G525
- MCO12G028
- MCO15G651
- MCO16G321
- MCO16G403
